DTDP-L-rhamnose biosynthesis in Wenzhouxiangella marina

Class: Carbohydrate biosynthesis. Proteins placed by automatic annotation (unreviewed entries).

Member: dTDP-4-dehydrorhamnose 3,5-epimerase (EC 5.1.3.13). Genes: WM2015_2018 (A0A0K0XXF8)
  dTDP-4-dehydro-6-deoxy-alpha-D-glucose = dTDP-4-dehydro-beta-L-rhamnose [RHEA:16969]
Member: dTDP-4-dehydrorhamnose reductase (EC 1.1.1.133). Genes: WM2015_2017 (A0A0K0XXH1)
  dTDP-beta-L-rhamnose + NADP(+) = dTDP-4-dehydro-beta-L-rhamnose + NADPH + H(+) [RHEA:21796]
